# Vesicle trafficking > exocytic trafficking > exocytosis regulation > Exocyst-associated SCD complex > component SCD1

Organism: Capsicum annuum
Source: MapMan bin assignment (PLAZA 5.0)

Genes assigned to this bin (1):
- CAN.G438.128

Identifier: 22.5.2.1.1
Parent bin: Vesicle trafficking > exocytic trafficking > exocytosis regulation > Exocyst-associated SCD complex
